Folate Metabolism in Desulfovibrio bizertensis DSM 18034
Subsystem of EMBL GEMs Desulfovibrio bizertensis DSM 18034, a genome-scale metabolic model of Desulfovibrio bizertensis DSM 18034. It holds 11 reactions and 7 genes.
The model file names no subsystems; reactions are grouped by the subsystem or pathway that their identifiers have in BiGG, VMH, KEGG or MetaCyc, so a group may be only a fragment of its pathway.

1. Alkaline phosphatase  Dihydroneopterin, EC 3.1.3.1
   2-Amino-4-hydroxy-6-(erythro-1,2,3-trihydroxypropyl)dihydropteridine triphosphate + 3 H2O → Dihydroneopterin + 2 H+ + 3 Phosphate  (cytosol)
   Genes: WP_078685585.1

2. Glycolaldehyde dehydrogenase, EC 1.2.1.21
   Glycolaldehyde + H2O + Nicotinamide adenine dinucleotide → Glycolate + 2 H+ + Nicotinamide adenine dinucleotide - reduced  (cytosol)

3. 2-amino-4-hydroxy-6-hydroxymethyldihydropteridine diphosphokinase
   ATP + 2 Amino 4 hydroxy 6 hydroxymethyl 7 8 dihydropteridine → AMP + H+ + 2 Amino 4 hydroxy 6 hydroxymethyl 7 8 dihydropteridine diphosphate  (cytosol)
   Genes: WP_078684721.1

4. Dihydropteroate synthase, EC 2.5.1.15
   4-Aminobenzoate + 2 Amino 4 hydroxy 6 hydroxymethyl 7 8 dihydropteridine diphosphate → Dihydropteroate + Diphosphate  (cytosol)
   Genes: WP_078683828.1

5. Methylenetetrahydrofolate dehydrogenase (NADP), EC 1.5.1.5
   5,10-Methylenetetrahydrofolate + Nicotinamide adenine dinucleotide phosphate ⇌ 5,10-Methenyltetrahydrofolate + Nicotinamide adenine dinucleotide phosphate - reduced  (cytosol)
   Genes: WP_078683658.1

6. Methenyltetrahydrofolate cyclohydrolase, EC 3.5.4.9
   H2O + 5,10-Methenyltetrahydrofolate ⇌ 10-Formyltetrahydrofolate + H+  (cytosol)
   Genes: WP_078683658.1

7. Tetrahydrofolate aminomethyltransferase, EC 2.1.2.10
   H2O + 5,10-Methenyltetrahydrofolate → 5-Formyltetrahydrofolate + H+  (cytosol)
   Genes: WP_078683463.1

8. Aminomethyltransferase, EC 2.1.2.10
   5-Formyltetrahydrofolate + H+ → H2O + 5,10-Methenyltetrahydrofolate  (cytosol)
   Genes: WP_078685563.1

9. 5 formethyltetrahydrofolate cyclo ligase, EC 6.3.3.2
   5-Formyltetrahydrofolate + ATP → ADP + 5,10-Methenyltetrahydrofolate + Phosphate  (cytosol)
   Genes: WP_078685563.1

10. Methylenetetrahydrofolate dehydrogenase  NAD, EC 1.5.1.15
   5,10-Methylenetetrahydrofolate + Nicotinamide adenine dinucleotide → 5,10-Methenyltetrahydrofolate + Nicotinamide adenine dinucleotide - reduced  (cytosol)
   Genes: WP_078683658.1

11. 5 10 methylenetetrahydrofolatereductase  NADPH, EC 1.5.1.20
   2 H+ + 5,10-Methylenetetrahydrofolate + Nicotinamide adenine dinucleotide phosphate - reduced → 5-Methyltetrahydrofolate + Nicotinamide adenine dinucleotide phosphate  (cytosol)
   Genes: WP_078683910.1